Organism: Pseudorhizobium banfieldiae. Proteins placed by automatic annotation (unreviewed entries).

Member: phenylacetate--CoA ligase (EC 6.2.1.30). Genes: paaK (NT26_2067, L0NG42)
  2-phenylacetate + ATP + CoA = phenylacetyl-CoA + AMP + diphosphate [RHEA:20956]

Pathway: phenylacetate degradation (aromatic compound metabolism) in Pseudorhizobium banfieldiae.
